Redox homeostasis > enzymatic reactive oxygen scavenging > superoxide dismutase activities > iron superoxide dismutase (FSD)
Tarenaya hassleriana, MapMan bin assignment (PLAZA 5.0)

Identifier: 10.2.1.1
Parent bin: Redox homeostasis > enzymatic reactive oxygen scavenging > superoxide dismutase activities

Genes assigned to this bin (3):
- THA.LOC104800693
- THA.LOC104811546
- THA.LOC104811548
